Adenosylcobalamin biosynthesis in Saccharomonospora cyanea NA-134

Class: Cofactor biosynthesis. Proteins placed by automatic annotation (unreviewed entries).

Sub-pathway: cob(II)yrinate a,c-diamide from precorrin-2 (aerobic route)
Step 9 of 10: hydrogenobyrinic acid a,c-diamide synthase (glutamine-hydrolyzing) (EC 6.3.5.9). Genes: cobB (SaccyDRAFT_0992, H5XMF6)
  hydrogenobyrinate + 2 L-glutamine + 2 ATP + 2 H2O = hydrogenobyrinate a,c-diamide + 2 L-glutamate + 2 ADP + 2 phosphate + 2 H(+) [RHEA:12544]

Sub-pathway: adenosylcobalamin from cob(II)yrinate a,c-diamide
Step 2 of 7: corrinoid adenosyltransferase (EC 2.5.1.17). Genes: SaccyDRAFT_3940 (H5XHQ5)
  2 cob(II)yrinate a,c diamide + reduced [electron-transfer flavoprotein] + 2 ATP = 2 adenosylcob(III)yrinate a,c-diamide + 2 triphosphate + oxidized [electron-transfer flavoprotein] + 3 H(+) [RHEA:11528]
  2 cob(II)alamin + reduced [electron-transfer flavoprotein] + 2 ATP = 2 adenosylcob(III)alamin + 2 triphosphate + oxidized [electron-transfer flavoprotein] + 3 H(+) [RHEA:28671]
Step 5 of 7: adenosylcobinamide-phosphate guanylyltransferase (EC 2.7.7.62); adenosylcobinamide kinase (EC 2.7.1.156). Genes: SaccyDRAFT_0996 (H5XMG0)
  adenosylcob(III)inamide phosphate + GTP + H(+) = adenosylcob(III)inamide-GDP + diphosphate [RHEA:22712]
  adenosylcob(III)inamide + ATP = adenosylcob(III)inamide phosphate + ADP + H(+) [RHEA:15769]
  adenosylcob(III)inamide + GTP = adenosylcob(III)inamide phosphate + GDP + H(+) [RHEA:15765]
Step 7 of 7: adenosylcobinamide-GDP ribazoletransferase (EC 2.7.8.26). Genes: cobS (SaccyDRAFT_0994, H5XMF8)
  alpha-ribazole + adenosylcob(III)inamide-GDP = adenosylcob(III)alamin + GMP + H(+) [RHEA:16049]
  alpha-ribazole 5'-phosphate + adenosylcob(III)inamide-GDP = adenosylcob(III)alamin 5'-phosphate + GMP + H(+) [RHEA:23560]

Not placed at a step:
Other members. Genes: cobD (SaccyDRAFT_0815, H5XJI8), cobQ (SaccyDRAFT_2183, H5XNK8)
